Protein homeostasis > ubiquitin-proteasome system > ubiquitin-fold protein deconjugation
Daucus carota, MapMan bin assignment (PLAZA 5.0)

Identifier: 19.2.3
Parent bin: Protein homeostasis > ubiquitin-proteasome system
Child terms with annotated genes: Protein homeostasis > ubiquitin-proteasome system > ubiquitin-fold protein deconjugation > ubiquitin deconjugation (44); Protein homeostasis > ubiquitin-proteasome system > ubiquitin-fold protein deconjugation > SUMO deconjugation (16); Protein homeostasis > ubiquitin-proteasome system > ubiquitin-fold protein deconjugation > RUB deconjugation (16); Protein homeostasis > ubiquitin-proteasome system > ubiquitin-fold protein deconjugation > UFM deconjugation (1)

Protein homeostasis > ubiquitin-proteasome system > ubiquitin-fold protein deconjugation > ubiquitin deconjugation (44):
DCAR_000641, DCAR_000682, DCAR_000697, DCAR_000731, DCAR_002120, DCAR_003965, DCAR_004606, DCAR_006189, DCAR_007610, DCAR_007611, DCAR_010875, DCAR_011465, DCAR_012213, DCAR_012711, DCAR_012860, DCAR_013335, DCAR_013447, DCAR_013468, DCAR_013790, DCAR_014216, DCAR_014812, DCAR_014905, DCAR_014991, DCAR_015520, DCAR_016904,
DCAR_017033, DCAR_018595, DCAR_018602, DCAR_019036, DCAR_019310, DCAR_019390, DCAR_019622, DCAR_020674, DCAR_020675, DCAR_020826, DCAR_021817, DCAR_021861, DCAR_022562, DCAR_024966, DCAR_026475, DCAR_026615, DCAR_028832, DCAR_029901, DCAR_031617

Protein homeostasis > ubiquitin-proteasome system > ubiquitin-fold protein deconjugation > SUMO deconjugation (16):
- DCAR_000532
- DCAR_005126
- DCAR_005456
- DCAR_007092
- DCAR_009563
- DCAR_012637
- DCAR_012858
- DCAR_015986
- DCAR_017413
- DCAR_018007
- DCAR_023286
- DCAR_024275
- DCAR_026222
- DCAR_029290
- DCAR_030104
- DCAR_030525

Protein homeostasis > ubiquitin-proteasome system > ubiquitin-fold protein deconjugation > RUB deconjugation (16):
- DCAR_002673
- DCAR_000641
- DCAR_016001
- DCAR_027524
- DCAR_012615
- DCAR_026152
- DCAR_013752
- DCAR_020626
- DCAR_013515
- DCAR_004606
- DCAR_016810
- DCAR_029466
- DCAR_011306
- DCAR_018595
- DCAR_015086
- DCAR_019523

Protein homeostasis > ubiquitin-proteasome system > ubiquitin-fold protein deconjugation > UFM deconjugation (1):
DCAR_016428
